Protoheme biosynthesis in Microbacterium oryzae

Class: Porphyrin-containing compound metabolism. Proteins placed by automatic annotation (unreviewed entries).

Member: coproporphyrin ferrochelatase (EC 4.99.1.9). Genes: cpfC (D7D94_09385, A0A6I6E5Z2)
  Fe-coproporphyrin III + 2 H(+) = coproporphyrin III + Fe(2+) [RHEA:49572]
